D-glucarate degradation in Pseudokineococcus lusitanus

Class: Carbohydrate acid metabolism. Proteins placed by automatic annotation (unreviewed entries).

Sub-pathway: 2,5-dioxopentanoate from D-glucarate
Step 2 of 2: 5-dehydro-4-deoxyglucarate dehydratase (EC 4.2.1.41). Genes: EDC03_1142 (A0A3N1HRM5)
  5-dehydro-4-deoxy-D-glucarate + H(+) = 2,5-dioxopentanoate + CO2 + H2O [RHEA:24608]
